Organism: Oceanobacillus piezotolerans. Proteins placed by automatic annotation (unreviewed entries).

Sub-pathway: (S)-3-hydroxy-3-methylglutaryl-CoA from (R)-mevalonate
Step 1 of 1: hydroxymethylglutaryl-CoA reductase (EC 1.1.1.88). Genes: D8M04_17720 (A0A498D4C0)
  (R)-mevalonate + 2 NAD(+) + CoA = (3S)-3-hydroxy-3-methylglutaryl-CoA + 2 NADH + 2 H(+) [RHEA:14833]

Pathway: (R)-mevalonate degradation (metabolic intermediate metabolism) in Oceanobacillus piezotolerans.
